Pathway: protein kinase A (PKA) signaling pathway
Species: Canis lupus familiaris
Database: Rat Genome Database Pathway Ontology annotations
Description: Protein kinase A (PKA) signaling is a widely used intracellular pathway and the major route for channeling the cAMP signal. cAMP is regulated by adenylyl cyclases that produce it and phosphodiesterases that hydrolyze it. Compartmentalization of PKA signaling is mediated by the AKAP family of scaffold proteins that bring together the kinase, cAMP modulators and sometimes the targets.
Identifier: PW:0000543
Parent terms: is a signaling pathway involving second messengers; is a serine/threonine-specific kinase mediated signaling pathway
Evidence codes: ISO sequence orthology

Genes annotated directly (49):
- PRKACA (protein kinase cAMP-activated catalytic subunit alpha): ISO PMID:14715913
- PRKAR1A (protein kinase cAMP-dependent type I regulatory subunit alpha): ISO PMID:14715913
- AKAP9 (A-kinase anchoring protein 9): ISO PMID:14715913
- AKAP5 (A-kinase anchoring protein 5): ISO PMID:14715913
- AKAP3 (A-kinase anchoring protein 3): ISO PMID:14715913
- AKAP12 (A-kinase anchoring protein 12): ISO PMID:14715913
- PDE1B (phosphodiesterase 1B): ISO PMID:17376027
- ADCY1 (adenylate cyclase 1): ISO PMID:18948702
- PDE3A (phosphodiesterase 3A): ISO PMID:17376027
- ADCY9 (adenylate cyclase 9): ISO PMID:18948702
- PRKAR1B (protein kinase cAMP-dependent type I regulatory subunit beta): ISO PMID:14715913
- PDE4A (phosphodiesterase 4A): ISO PMID:17376027
- ADCY10 (adenylate cyclase 10): ISO PMID:18948702
- ADCY6 (adenylate cyclase 6): ISO PMID:15579502; ISO PMID:18948702
- AKAP6 (A-kinase anchoring protein 6): ISO PMID:11296225; ISO PMID:14715913
- PDE3B (phosphodiesterase 3B): ISO PMID:17376027
- CRHR2 (corticotropin releasing hormone receptor 2): ISO PMID:15911134
- PDE1C (phosphodiesterase 1C): ISO PMID:17376027
- AKAP14 (A-kinase anchoring protein 14): ISO PMID:14715913
- PDE4D (phosphodiesterase 4D): ISO PMID:11296225; ISO PMID:17376027
- AKAP11 (A-kinase anchoring protein 11): ISO PMID:14715913; ISO PMID:18385542
- AKAP4 (A-kinase anchoring protein 4): ISO PMID:14715913
- PRKAR2A (protein kinase cAMP-dependent type II regulatory subunit alpha): ISO PMID:14715913
- EZR (ezrin): ISO PMID:14715913
- ADCY3 (adenylate cyclase 3): ISO PMID:18948702
- PDE10A (phosphodiesterase 10A): ISO PMID:17376027
- PDE7B (phosphodiesterase 7B): ISO PMID:17376027
- AKAP10 (A-kinase anchoring protein 10): ISO PMID:14715913
- PALM2AKAP2 (PALM2 and AKAP2 fusion): ISO PMID:14715913
- ADCY2 (adenylate cyclase 2): ISO PMID:18948702
- PRKACB (protein kinase cAMP-activated catalytic subunit beta): ISO PMID:14715913
- ADCY4 (adenylate cyclase 4): ISO PMID:18948702
- PDE1A (phosphodiesterase 1A): ISO PMID:17376027
- PDE8B (phosphodiesterase 8B): ISO PMID:17376027
- AKAP1 (A-kinase anchoring protein 1): ISO PMID:14715913
- ADCY5 (adenylate cyclase 5): ISO PMID:18948702
- PDE2A (phosphodiesterase 2A): ISO PMID:17376027
- GLP1R (glucagon like peptide 1 receptor): ISO PMID:10446905
- PDE11A (phosphodiesterase 11A): ISO PMID:17376027
- ADCY8 (adenylate cyclase 8): ISO PMID:18948702
- PDE8A (phosphodiesterase 8A): ISO PMID:17376027
- AKAP7 (A-kinase anchoring protein 7): ISO PMID:14715913; ISO PMID:17901878
- PDE4C (phosphodiesterase 4C): ISO PMID:17376027
- AKAP13 (A-kinase anchoring protein 13): ISO PMID:14715913
- PRKAR2B (protein kinase cAMP-dependent type II regulatory subunit beta): ISO PMID:14715913
- ADCY7 (adenylate cyclase 7): ISO PMID:18948702
- AKAP8 (A-kinase anchoring protein 8): ISO PMID:14715913
- PDE4B (phosphodiesterase 4B): ISO PMID:17376027
- PDE7A (phosphodiesterase 7A): ISO PMID:17376027
